Regulon: WRKY3 targets
Species: Arabidopsis thaliana
Database: PlantRegMap
Transcription factor gene: AT2G03340
Family: WRKY
Product: WRKY DNA-binding protein 3
Method: promoter scan with the factor's binding motif, no further support

Genes with the motif in their promoter (527):
ABCG42, ABCI12, ACLA-1, ACO2, ADR1-L1, AGL66, AGP26, ALF5, APRL5, APT1, ARF1, ARFD1B, AT1G02405, AT1G02410, AT1G02610, AT1G05575, AT1G05700, AT1G07473, AT1G07476, AT1G09250, AT1G10340, AT1G11740, AT1G12030, AT1G12400, AT1G13470,
AT1G14820, AT1G14960, AT1G15810, AT1G16225, AT1G16930, AT1G17600, AT1G17610, AT1G19210, AT1G19390, AT1G19430, AT1G20870, AT1G20875, AT1G22330, AT1G22550, AT1G22570, AT1G23510, AT1G24200, AT1G24240, AT1G25682, AT1G26130, AT1G27180, AT1G27820, AT1G27890, AT1G28510, AT1G28740,
AT1G28750, AT1G28790, AT1G28800, AT1G28830, AT1G28840, AT1G28850, AT1G28860, AT1G28900, AT1G28930, AT1G28940, AT1G28950, AT1G28990, AT1G29179, AT1G30540, AT1G30550, AT1G30720, AT1G30910, AT1G31080, AT1G33250, AT1G33610, AT1G33612, AT1G33880, AT1G33900, AT1G33930, AT1G34040,
AT1G34050, AT1G35040, AT1G35625, AT1G44020, AT1G45015, AT1G45229, AT1G45236, AT1G45238, AT1G45240, AT1G45242, AT1G45246, AT1G48070, AT1G48080, AT1G48220, AT1G49790, AT1G50180, AT1G52000, AT1G52440, AT1G52460, AT1G53325, AT1G53330, AT1G53350, AT1G53610, AT1G53625, AT1G53633,
AT1G53635, AT1G54200, AT1G55980, AT1G56300, AT1G56540, AT1G58808, AT1G59171, AT1G59950, AT1G61353, AT1G61400, AT1G61460, AT1G61470, AT1G62225, AT1G62270, AT1G63230, AT1G63530, AT1G63740, AT1G63750, AT1G64680, AT1G65486, AT1G66090, AT1G66780, AT1G68470, AT1G69900, AT1G69980,
AT1G70185, AT1G70810, AT1G71170, AT1G72060, AT1G72860, AT1G72870, AT1G76000, AT1G77122, AT1G78190, AT2G02730, AT2G04680, AT2G06025, AT2G14160, AT2G14635, AT2G15327, AT2G16530, AT2G16595, AT2G19060, AT2G21550, AT2G21850, AT2G22426, AT2G26370, AT2G27590, AT2G27780, AT2G28990,
AT2G30660, AT2G30840, AT2G32170, AT2G33847, AT2G33890, AT2G33910, AT2G33940, AT2G33970, AT2G35790, AT2G36255, AT2G36695, AT2G37120, AT2G37680, AT2G39580, AT2G40113, AT2G40205, AT2G40860, AT2G41810, AT2G45500, AT2G46160, AT2G46915, AT3G01730, AT3G01740, AT3G03560, AT3G03570,
AT3G05730, AT3G07510, AT3G09480, AT3G09490, AT3G12040, AT3G12050, AT3G12650, AT3G13228, AT3G13500, AT3G14140, AT3G14740, AT3G15357, AT3G17070, AT3G17225, AT3G17460, AT3G18640, AT3G18790, AT3G20380, AT3G21990, AT3G22000, AT3G22030, AT3G22053, AT3G22060, AT3G22850, AT3G23325,
AT3G23570, AT3G24360, AT3G25400, AT3G25510, AT3G27416, AT3G27420, AT3G27845, AT3G28490, AT3G29070, AT3G43890, AT3G44400, AT3G45180, AT3G45450, AT3G46140, AT3G46170, AT3G47050, AT3G47543, AT3G47550, AT3G48070, AT3G48420, AT3G48710, AT3G49540, AT3G50010, AT3G50190, AT3G50210,
AT3G51330, AT3G51440, AT3G52302, AT3G52710, AT3G54925, AT3G55410, AT3G57480, AT3G57700, AT3G58600, AT3G58610, AT3G58960, AT3G59695, AT3G60180, AT3G60790, AT3G62200, AT3G62270, AT3G63360, AT4G00955, AT4G02200, AT4G03460, AT4G08360, AT4G08960, AT4G11393, AT4G11630, AT4G11930,
AT4G11940, AT4G12010, AT4G13860, AT4G15070, AT4G16162, AT4G16195, AT4G17250, AT4G17486, AT4G18000, AT4G18460, AT4G18465, AT4G20530, AT4G20540, AT4G20550, AT4G20560, AT4G20570, AT4G20580, AT4G20590, AT4G20600, AT4G20610, AT4G20620, AT4G20630, AT4G20640, AT4G20650, AT4G20670,
AT4G20680, AT4G22630, AT4G23500, AT4G23515, AT4G26550, AT4G28380, AT4G30150, AT4G32105, AT4G32360, AT4G32680, AT4G33620, AT4G34035, AT4G34880, AT4G36660, AT4G39560, AT5G04730, AT5G05400, AT5G08450, AT5G08460, AT5G09630, AT5G10820, AT5G10830, AT5G11325, AT5G11500, AT5G11880,
AT5G13030, AT5G13950, AT5G14020, AT5G16170, AT5G18360, AT5G19221, AT5G19230, AT5G20660, AT5G22560, AT5G23480, AT5G24940, AT5G25010, AT5G25050, AT5G25270, AT5G25440, AT5G25450, AT5G25860, AT5G27010, AT5G27020, AT5G28295, AT5G28320, AT5G28660, AT5G28950, AT5G33330, AT5G35510,
AT5G36925, AT5G37210, AT5G38610, AT5G39090, AT5G39770, AT5G39850, AT5G40510, AT5G40860, AT5G41920, AT5G43440, AT5G43960, AT5G44400, AT5G44585, AT5G44910, AT5G44920, AT5G46780, AT5G47980, AT5G48440, AT5G50520, AT5G50630, AT5G51180, AT5G51380, AT5G52815, AT5G53910, AT5G53940,
AT5G54062, AT5G54370, AT5G55132, AT5G55600, AT5G55610, AT5G56770, AT5G58720, AT5G59500, AT5G59680, AT5G60760, AT5G61470, AT5G64540, AT5G66240, AT5G66390, AT5G66500, AT5G66810, ATSAC1B, BBX13, BIA1, BPEp, BRCC36A, CAF1b, Cand6, CARA, CARB,
CAT2, CAT8, CBL7, CER2, CHX17, ckl4, CLL1, CML37, COAB, COPT5, COX19-2, CPK7, CRK10, CRK11, CRK23, CRK31, CRK34, CYCD2;1, CYP704A2, CYP705A12, CYP705A13, CYP705A25, CYP705A5, CYP705A8, CYP705A9,
CYP71A14, CYP71A20, CYP76C4, CYP81D3, CYP81F3, CYSA, CYT1, DAR6, DREB2C, DTA4, E2F1, EDA3, EDA8, emb1513, emb2739, EMB2744, EMB3137, EML3, ERF53, ERS, FBH1, FKF1, FLA14, FUR1, GAUT6,
GLB3, GLOX1, GUT2, HAE, HAOX1, HB26, HCEF1, HCF153, HEMG2, HEXO1, HLECRK, HVA22C, IIL1, INT4, KAT3, KCS7, Kin3, LCR39, LCR80, LCV3, LECRKA4.1, LHCB3, LOV1, LPA1, LUH,
LUL3, LYK3, MAPKKK14, MED10A, MEE39, MIR173, MIR407, MKS1, MLO14, MLO6, MORF4, MOT1, MRPL11, MS2, MVD1, MYB3R-5, NAC062, NADP-ME4, NIP4;2, NodGS, NRPD2B, NUDT5, NUDX27, OTP86, PDE149,
PDE334, PGL34, PH1, POLA2, PP2-A3, PP2-A8, PP2-B5, PRL, PROPEP3, PRP40A, PSF1, PUP8, RABG3E, REM22, RLP13, RLP15, RLP9, RNR2A, RPL12-C, RPM1, RTL1, S6K2, SAE2, SAG24, SCPL19,
scpl26, SCRL19, SCRL21, SDH1-2, SDH2-3, SIG2, sks4, SPT42, SUMO3, SYP42, TL29, TLP9, TOM22-V, TPR1, TRX5, TUA4, UF3GT, UGT71D1, UGT72B3, UMAMIT37, UPS3, UPS5, VIP5, WAKL4, WDR5b,
WRKY19, XEG113
